AMP biosynthesis via de novo pathway in Cryomorpha ignava

Class: Purine metabolism. Proteins placed by automatic annotation (unreviewed entries).

Sub-pathway: AMP from IMP
Step 1 of 2: adenylosuccinate synthase (EC 6.3.4.4). Genes: purA (G3O08_12600, A0A7K3WUK3)
  IMP + L-aspartate + GTP = N(6)-(1,2-dicarboxyethyl)-AMP + GDP + phosphate + 2 H(+) [RHEA:15753]
Step 2 of 2: adenylosuccinate lyase (EC 4.3.2.2). Genes: purB (G3O08_05185, A0A7K3WML3)
  (2S)-2-[5-amino-1-(5-phospho-beta-D-ribosyl)imidazole-4-carboxamido]succinate = 5-amino-1-(5-phospho-beta-D-ribosyl)imidazole-4-carboxamide + fumarate [RHEA:23920]
  N(6)-(1,2-dicarboxyethyl)-AMP = fumarate + AMP [RHEA:16853]
